Organism: Prasinoderma coloniale
Source: MapMan bin assignment (PLAZA 5.0)

Genes assigned to this bin (2):
- PRCOL_00001489
- PRCOL_00004384

MapMan bin: Lipid metabolism > sphingolipid biosynthesis > delta-8 sphingolipid desaturase (SLD)
Identifier: 5.4.10
Parent bin: Lipid metabolism > sphingolipid biosynthesis
